GDP-L-fucose biosynthesis via de novo pathway in Deinococcus peraridilitoris DSM 19664

Class: Nucleotide-sugar biosynthesis. Proteins placed by automatic annotation (unreviewed entries).

Sub-pathway: GDP-L-fucose from GDP-alpha-D-mannose
Step 2 of 2: GDP-L-fucose synthase (EC 1.1.1.271). Genes: fcl (Deipe_4153, L0A8X8)
  GDP-beta-L-fucose + NADP(+) = GDP-4-dehydro-alpha-D-rhamnose + NADPH + H(+) [RHEA:18885]
